AMP biosynthesis via salvage pathway in Micavibrio aeruginosavorus ARL-13

Class: Purine metabolism. Proteins placed by automatic annotation (unreviewed entries).

Sub-pathway: AMP from ADP
Step 1 of 1: adenylate kinase (EC 2.7.4.3). Genes: adk (MICA_2113, G2KQU2)
  AMP + ATP = 2 ADP [RHEA:12973]
